# Monobactam biosynthesis - Luteimicrobium xylanilyticum
KEGG pathway lxl00261
Organism: Luteimicrobium xylanilyticum (Prokaryotes > Bacteria > Actinomycetota > Luteimicrobium)
Genes are placed on KEGG's reference pathway by orthology. The organism may not use every step.
Class: Metabolism > Biosynthesis of other secondary metabolites

Monobactams are beta-lactam antibiotics containing a monocyclic beta-lactam nucleus, which is structurally different from penicillin and cephalosporin core structures with another fused ring. This diagram shows biosynthesis of nocardicin A, a naturally occurring monobactam, via the pentapeptide formed by condensation of L-4-hydroxyphenylglycine (L-pHPG), L-arginine and L-serine. Other naturally occurring monobactams are also shown but the biosynthetic pathway is not yet fully characterized. Sulfazecin and other 3-aminomonobactamic acid derivatives are derived from serine or threonine, and tabtoxinine-beta-lactam is a phytotoxin. Aztreonam, a synthetic monobactam originally isolated as SQ 26,180 from Chromobacterium violaceum, is the first clinically used monobactam.

Reactions
  L-Aspartate => 4-Phospho-L-aspartate. ATP + L-Aspartate <=> ADP + 4-Phospho-L-aspartate (R00480, EC 2.7.2.4). Catalysed by aspartate kinase: lysC (KDY119_00431).
  Sulfate => Adenylyl sulfate. ATP + Sulfate <=> Diphosphate + Adenylyl sulfate (R00529, EC 2.7.7.4). Catalysed by sulfate adenylyltransferase subunit 1: cysN (KDY119_00915), KDY119_02595; sulfate adenylyltransferase subunit 2: cysD (KDY119_00916), KDY119_02596; sulfate adenylyltransferase: met3 (KDY119_02599).
  Pyruvate + L-Aspartate 4-semialdehyde => (2S,4S)-4-Hydroxy-2,3,4,5-tetrahydrodipicolinate. L-Aspartate 4-semialdehyde + Pyruvate <=> (2S,4S)-4-Hydroxy-2,3,4,5-tetrahydrodipicolinate + H2O (R10147, EC 4.3.3.7). Catalysed by 4-hydroxy-tetrahydrodipicolinate synthase: dapA (KDY119_01316), KDY119_01451.
  (2S,4S)-4-Hydroxy-2,3,4,5-tetrahydrodipicolinate => 2,3,4,5-Tetrahydrodipicolinate. 2,3,4,5-Tetrahydrodipicolinate + NAD+ + H2O <=> (2S,4S)-4-Hydroxy-2,3,4,5-tetrahydrodipicolinate + NADH + H+ (R04198, EC 1.17.1.8). Catalysed by 4-hydroxy-tetrahydrodipicolinate reductase: dapB (KDY119_01437).
  (2S,4S)-4-Hydroxy-2,3,4,5-tetrahydrodipicolinate => 2,3,4,5-Tetrahydrodipicolinate. 2,3,4,5-Tetrahydrodipicolinate + NADP+ + H2O <=> (2S,4S)-4-Hydroxy-2,3,4,5-tetrahydrodipicolinate + NADPH + H+ (R04199, EC 1.17.1.8). Catalysed by 4-hydroxy-tetrahydrodipicolinate reductase: dapB.

Other genes on the map
  KDY119_00432: Aspartate-semialdehyde dehydrogenase [K00133; EC 1.2.1.11]
